Organism: Aquilegia oxysepala
Source: MapMan bin assignment (PLAZA 5.0)

Genes assigned to this bin (1):
- Aqoxy5G02432

MapMan bin: Protein modification > phosphorylation > protein kinase (TTK)
Identifier: 18.4.16
Parent bin: Protein modification > phosphorylation
